A KEGG organism pathway
Organism: Mycobacterium burgundiense (Prokaryotes > Bacteria > Actinomycetota > Mycolicibacterium)
Genes are placed on KEGG's reference pathway by orthology. The organism may not use every step.
Only part of this genome's gene assignments is listed here.

Reactions:
  UDP-glucose <=> UDP-glucuronate. UDP-glucose + H2O + 2 NAD+ <=> UDP-glucuronate + 2 NADH + 2 H+ (R00286, EC 1.1.1.22). Catalysed by UDPglucose 6-dehydrogenase: MU0053_004208.
  Xylitol <=> D-Xylulose. Xylitol + NAD+ <=> D-Xylulose + NADH + H+ (R01896, EC 1.1.1.14). Catalysed by L-iditol 2-dehydrogenase: MU0053_003293.
  D-Xylulose <=> D-Xylulose 5-phosphate. ATP + D-Xylulose <=> ADP + D-Xylulose 5-phosphate (R01639, EC 2.7.1.17). Catalysed by xylulokinase: MU0053_004972.
  D-Glucose 1-phosphate => UDP-glucose. UTP + D-Glucose 1-phosphate <=> Diphosphate + UDP-glucose (R00289, EC 2.7.7.9). Catalysed by UTP--glucose-1-phosphate uridylyltransferase: MU0053_000846.
  D-Ribulose 5-phosphate <=> D-Xylulose 5-phosphate (R01529, EC 5.1.3.1). Catalysed by ribulose-phosphate 3-epimerase: rpe (MU0053_002747).

This pathway is Pentose and glucuronate interconversions - Mycobacterium burgundiense.
KEGG pathway mbug00040
Class: Metabolism > Carbohydrate metabolism
